# External stimuli response > virus > virus infection > resistance factor (BTR1)

Organism: Durio zibethinus
Source: MapMan bin assignment (PLAZA 5.0)

Genes assigned to this bin (2):
- Duzib114G0852
- Duzib128G1656

Identifier: 26.11.3.2
Parent bin: External stimuli response > virus > virus infection
